Glutamine biosynthesis in Leminorella richardii NCTC12151

Genome GCF_900478135.1 (Gammaproteobacteria); 5 of 6 orthologous groups present.

- GlnA, Glutamine synthetase (COG0174; EC 6.3.1.2): DQM29_RS00200 (WP_111738757.1, 469 aa)
  L-glutamate + NH4(+) + ATP = L-glutamine + ADP + phosphate + H(+)
- GltB1, Glutamate synthase domain 1 (COG0067; EC 1.4.1.13): DQM29_RS14060 (WP_111741271.1, 1487 aa)
  2 L-glutamate + NADP(+) = L-glutamine + 2-oxoglutarate + NADPH + H(+)
- GltB2, Glutamate synthase domain 2 (COG0069; EC 1.4.1.13): DQM29_RS14060 (WP_111741271.1, 1487 aa)
  2 L-glutamate + NADP(+) = L-glutamine + 2-oxoglutarate + NADPH + H(+)
- GltB3, Glutamate synthase domain 3 (COG0070; EC 1.4.1.13): DQM29_RS14060 (WP_111741271.1, 1487 aa)
  2 L-glutamate + NADP(+) = L-glutamine + 2-oxoglutarate + NADPH + H(+)
- GltD, NADPH-dependent glutamate synthase small chain (COG0493; EC 1.4.1.13): DQM29_RS09015 (WP_111740377.1, 666 aa), DQM29_RS14065 (WP_111741272.1, 472 aa)
  2 L-glutamate + NADP(+) = L-glutamine + 2-oxoglutarate + NADPH + H(+)
Not found in this genome: GdhA (COG0334)
